Organism: Corynebacterium anserum. Proteins placed by automatic annotation (unreviewed entries).

Sub-pathway: biotin from 7,8-diaminononanoate
Step 2 of 2: biotin synthase (EC 2.8.1.6). Genes: bioB (GP473_07655, A0A7G7YPX7)
  (4R,5S)-dethiobiotin + (sulfur carrier)-SH + 2 reduced [2Fe-2S]-[ferredoxin] + 2 S-adenosyl-L-methionine = (sulfur carrier)-H + biotin + 2 5'-deoxyadenosine + 2 L-methionine + 2 oxidized [2Fe-2S]-[ferredoxin] [RHEA:22060]

Pathway: biotin biosynthesis (cofactor biosynthesis) in Corynebacterium anserum.
